Organism: Geobacter anodireducens. Proteins placed by automatic annotation (unreviewed entries).

Sub-pathway: D-glycero-alpha-D-manno-heptose 7-phosphate and D-glycero-beta-D-manno-heptose 7-phosphate from sedoheptulose 7-phosphate
Step 1 of 1: D-sedoheptulose-7-phosphate isomerase (EC 5.3.1.28). Genes: gmhA (SE37_04235, A0A0C1QMP5)
  2 D-sedoheptulose 7-phosphate = D-glycero-alpha-D-manno-heptose 7-phosphate + D-glycero-beta-D-manno-heptose 7-phosphate [RHEA:27489]

Pathway: D-glycero-D-manno-heptose 7-phosphate biosynthesis (carbohydrate biosynthesis) in Geobacter anodireducens.
